Organism: Bos taurus

Ligands in cell-cell communication lists:
- PCSK1N: listed by ConnectomeDB2025; inferred from the human pair; PMID 24043826

Receptor: GPR171
Protein name: G protein-coupled receptor 171